Isopentenyl diphosphate biosynthesis via DXP pathway in Lentisphaera araneosa HTCC2155

Class: Isoprenoid biosynthesis. Proteins placed by automatic annotation (unreviewed entries).

Sub-pathway: isopentenyl diphosphate from 1-deoxy-D-xylulose 5-phosphate
Step 1 of 6: 1-deoxy-D-xylulose-5-phosphate reductoisomerase (EC 1.1.1.267). Genes: dxr (LNTAR_20443, A6DL11)
  2-C-methyl-D-erythritol 4-phosphate + NADP(+) = 1-deoxy-D-xylulose 5-phosphate + NADPH + H(+) [RHEA:13717]
Step 3 of 6: 4-(cytidine 5'-diphospho)-2-C-methyl-D-erythritol kinase (EC 2.7.1.148). Genes: ispE (LNTAR_05106, A6DLK8)
  4-CDP-2-C-methyl-D-erythritol + ATP = 4-CDP-2-C-methyl-D-erythritol 2-phosphate + ADP + H(+) [RHEA:18437]
Step 4 of 6: 2-C-methyl-D-erythritol 2,4-cyclodiphosphate synthase (EC 4.6.1.12). Genes: ispF (LNTAR_08354, A6DHR2)
  4-CDP-2-C-methyl-D-erythritol 2-phosphate = 2-C-methyl-D-erythritol 2,4-cyclic diphosphate + CMP [RHEA:23864]
Step 5 of 6: (E)-4-hydroxy-3-methylbut-2-enyl-diphosphate synthase (flavodoxin) (EC 1.17.7.3). Genes: ispG (LNTAR_03509, A6DSR0)
  (2E)-4-hydroxy-3-methylbut-2-enyl diphosphate + oxidized [flavodoxin] + H2O + 2 H(+) = 2-C-methyl-D-erythritol 2,4-cyclic diphosphate + reduced [flavodoxin] [RHEA:43604]
Step 6 of 6: 4-hydroxy-3-methylbut-2-enyl diphosphate reductase (EC 1.17.7.4). Genes: ispH (LNTAR_05116, A6DLL0)
  dimethylallyl diphosphate + 2 oxidized [2Fe-2S]-[ferredoxin] + H2O = (2E)-4-hydroxy-3-methylbut-2-enyl diphosphate + 2 reduced [2Fe-2S]-[ferredoxin] + 2 H(+) [RHEA:24825]
  isopentenyl diphosphate + 2 oxidized [2Fe-2S]-[ferredoxin] + H2O = (2E)-4-hydroxy-3-methylbut-2-enyl diphosphate + 2 reduced [2Fe-2S]-[ferredoxin] + 2 H(+) [RHEA:24488]
